Spermidine biosynthesis in Vreelandella salicampi

Class: Amine and polyamine biosynthesis. Proteins placed by automatic annotation (unreviewed entries).

Sub-pathway: spermidine from putrescine
Step 1 of 1: spermidine synthase (EC 2.5.1.16). Genes: speE (HZS81_10555, A0A7Z0RV49)
  S-adenosyl 3-(methylsulfanyl)propylamine + putrescine = S-methyl-5'-thioadenosine + spermidine + H(+) [RHEA:12721]
